Organism: Asparagus officinalis. Proteins placed by automatic annotation (unreviewed entries).

Sub-pathway: 5-amino-6-(D-ribitylamino)uracil from GTP
Step 1 of 4: GTP cyclohydrolase II (EC 3.5.4.25). Genes: A4U43_C03F3180 (A0A5P1FC59), A4U43_C02F1750 (A0A5P1FHS1)
  GTP + 4 H2O = 2,5-diamino-6-hydroxy-4-(5-phosphoribosylamino)-pyrimidine + formate + 2 phosphate + 3 H(+) [RHEA:23704]

Sub-pathway: riboflavin from 2-hydroxy-3-oxobutyl phosphate and 5-amino-6-(D-ribitylamino)uracil
Step 1 of 2: 6,7-dimethyl-8-ribityllumazine synthase (EC 2.5.1.78). Genes: A4U43_UnF2360 (A0A1R3L786), A4U43_C04F27300 (A0A5P1F4R0), A4U43_C02F5140 (A0A5P1FGS0)
  (2S)-2-hydroxy-3-oxobutyl phosphate + 5-amino-6-(D-ribitylamino)uracil = 6,7-dimethyl-8-(1-D-ribityl)lumazine + phosphate + 2 H2O + H(+) [RHEA:26152]

Not placed at a step:
Other members. Genes: A4U43_C03F7320 (A0A5P1FDB3)

Pathway: riboflavin biosynthesis (cofactor biosynthesis) in Asparagus officinalis.
